Alpha-ribazole biosynthesis in Hafnia paralvei

Class: Nucleoside biosynthesis. Proteins placed by automatic annotation (unreviewed entries).

Sub-pathway: alpha-ribazole from 5,6-dimethylbenzimidazole
Step 1 of 2: nicotinate-nucleotide--dimethylbenzimidazole phosphoribosyltransferase (EC 2.4.2.21). Genes: cobT (CJD50_00300, A0A2A2MG55)
  5,6-dimethylbenzimidazole + nicotinate beta-D-ribonucleotide = alpha-ribazole 5'-phosphate + nicotinate + H(+) [RHEA:11196]
